One subsystem of EMBL GEMs Salinihabitans flavidus DSM 27842, a genome-scale metabolic model of Salinihabitans flavidus DSM 27842: 10 reactions and 4 genes.
The model file names no subsystems; reactions are grouped by the subsystem or pathway that their identifiers have in BiGG, VMH, KEGG or MetaCyc, so a group may be only a fragment of its pathway.

1. Aldehyde dehydrogenase  propanal  NAD
   H2O + NAD+ + Propanal → 2 H+ + NADH + Propionate (n-C3:0)  (cytosol)
   Genes: WP_093115998.1

2. Aldehyde dehydrogenase  aminoacetaldehyde  NAD
   H2O + NAD+ + Aminoacetaldehyde → Glycine + H+ + NADH  (cytosol)
   Genes: WP_093115998.1

3. Aldehyde dehydrogenase  hexanal  NAD, EC 1.2.1.3, 1.2.1.36, 1.2.1.48
   H2O + NAD+ + Hexanal → 2 H+ + Hexanoate (n-C6:0) + NADH  (cytosol)
   Genes: WP_093115998.1

4. FORAMD, EC 3.5.1.49
   H2O + Formamide → Formate + Ammonium  (cytosol)
   Genes: WP_093118413.1

5. Galactarate dehydratase, EC 4.2.1.42
   D Galactarate → H2O + 5 Dehydro 4 deoxy D glucarate  (cytosol)
   Genes: WP_093116354.1

6. 5 dehydro 4 deoxyglucarate aldolase, EC 4.1.2.20
   5 Dehydro 4 deoxy D glucarate → Pyruvate + 2 Hydroxy 3 oxopropanoate  (cytosol)

7. 2 hydroxy 3 oxopropionate reductase  NAD, EC 1.1.1, 1.1.1.60
   (R)-Glycerate + NAD+ ⇌ H+ + NADH + 2 Hydroxy 3 oxopropanoate  (cytosol)
   Genes: WP_093115793.1

8. Inositol catabolic reactions  lumped
   ATP + 2-Inosose → ADP + Dihydroxyacetone phosphate + 2 H+ + Malonate semialdehyde  (cytosol)

9. Methyl cis aconitase
   2-Methylcitrate ⇌ Methylisocitrate  (cytosol)

10. B phosphoglucomutase, EC 5.4.2.6
   Beta D glucose 6 phosphate ⇌ Beta D Glucose 1 phosphate  (cytosol)

Subsystem: Carbohydrates and related molecules